Glutamate metabolism in Klebsiella aerogenes CAV1320
Subsystem of AGORA2 Klebsiella aerogenes CAV1320, a genome-scale metabolic model of Klebsiella aerogenes CAV1320, version 2.01. It holds 9 reactions and 12 genes.
Reactions are grouped by the subsystem they have in other AGORA2 strains.

1. glutamate racemase (GLUR), EC 5.1.1.3
   D-Glutamate <=> L-glutamate  (cytoplasm)
   Genes: Klebsiella_aerogenes_CAV1320__.RAST.CDS.2951

2. Glutamine Synthetase (GLNS), EC 6.3.1.2
   ATP + L-glutamate + Ammonium => ADP + L-glutamine + H+ + phosphate  (cytoplasm)
   Genes: Klebsiella_aerogenes_CAV1320__.RAST.CDS.3023

3. glutaminase (GLUN), EC 1.4.1.13, 1.4.7.1, 3.5.1.2, 3.5.1.38, 4.3.3.6, 6.3.4.2, 6.3.5.2, 6.3.5.4, 6.3.5.5
   L-glutamine + H2O => L-glutamate + Ammonium  (cytoplasm)
   Genes: Klebsiella_aerogenes_CAV1320__.RAST.CDS.833

4. glutamate dehydrogenase (NAD) (GLUDxi), EC 1.4.1.4
   L-glutamate + H2O + NAD+ => 2-Oxoglutarate + H+ + NADH + Ammonium  (cytoplasm)
   Genes: Klebsiella_aerogenes_CAV1320__.RAST.CDS.461

5. 4-aminobutyrate transaminase (ABTA), EC 2.6.1.19
   4-Aminobutanoate + 2-Oxoglutarate => L-glutamate + Succinic semialdehyde  (cytoplasm)
   Genes: Klebsiella_aerogenes_CAV1320__.RAST.CDS.1389 or Klebsiella_aerogenes_CAV1320__.RAST.CDS.2183

6. glutamate dehydrogenase (NADP) (GLUDy), EC 1.4.1.4
   L-glutamate + H2O + NADP+ <=> 2-Oxoglutarate + H+ + NADPH + Ammonium  (cytoplasm)
   Genes: Klebsiella_aerogenes_CAV1320__.RAST.CDS.266 or Klebsiella_aerogenes_CAV1320__.RAST.CDS.461

7. L-Glutamate:NADP+ oxidoreductase (transaminating) (GLUOX), EC 1.4.1.13
   2 L-glutamate + NADP+ <=> 2-Oxoglutarate + L-glutamine + H+ + NADPH  (cytoplasm)
   Genes: Klebsiella_aerogenes_CAV1320__.RAST.CDS.3656 and (Klebsiella_aerogenes_CAV1320__.RAST.CDS.3655 or Klebsiella_aerogenes_CAV1320__.RAST.CDS.4436 or Klebsiella_aerogenes_CAV1320__.RAST.CDS.1033)

8. 1-pyrroline-5-carboxylate dehydrogenase (P5CD), EC 1.5.1.12
   1-Pyrroline-5-carboxylate + 2 H2O + NAD+ => L-glutamate + H+ + NADH  (cytoplasm)
   Genes: Klebsiella_aerogenes_CAV1320__.RAST.CDS.1357

9. 1-pyrroline-5-carboxylate dehydrogenase (PUTA3), EC 1.5.1.12
   L-Glutamate 5-semialdehyde + H2O + NAD+ => L-glutamate + 2 H+ + NADH  (cytoplasm)
   Genes: Klebsiella_aerogenes_CAV1320__.RAST.CDS.1357

Genes: Klebsiella_aerogenes_CAV1320__.RAST.CDS.1389, Klebsiella_aerogenes_CAV1320__.RAST.CDS.2183, Klebsiella_aerogenes_CAV1320__.RAST.CDS.3023, Klebsiella_aerogenes_CAV1320__.RAST.CDS.461, Klebsiella_aerogenes_CAV1320__.RAST.CDS.266, Klebsiella_aerogenes_CAV1320__.RAST.CDS.833, Klebsiella_aerogenes_CAV1320__.RAST.CDS.3656, Klebsiella_aerogenes_CAV1320__.RAST.CDS.3655, Klebsiella_aerogenes_CAV1320__.RAST.CDS.4436, Klebsiella_aerogenes_CAV1320__.RAST.CDS.1033, Klebsiella_aerogenes_CAV1320__.RAST.CDS.2951, Klebsiella_aerogenes_CAV1320__.RAST.CDS.1357